Polar auxin transport

Organism: Oryza brachyantha
Source: Plant Reactome R-OBR-8858053; GO: auxin polar transport (GO:0009926)

Inferred computationally, by protein orthology, from the curated rice pathway; names of forms and residue numbers follow that pathway's proteins.

Parent pathway: Auxin transport; Root gravitropism

Steps (the source gives no order; links and order are inferred where one step's product is used by another):

Step 1: Auxin efflux transport (plasma membrane)
IAA(-) [cytosol] → IAA(-) [periplasmic space]
Catalyst: (PIN) Auxin efflux transporter [plasma membrane], auxin efflux transmembrane transporter activity
Where:
  IAA(-) = indole-3-acetate
  (PIN) Auxin efflux transporter = any of Homologues of PIN1d, LOC102720884, OB08G28120, OB01G37760
  Homologues of PIN1d = any of LOC102720654, OB11G11950
Next: step 2

Step 2: Auxin influx transport (plasma membrane)
IAA(-) [periplasmic space] → IAA(-) [cytosol]
Catalyst: OB02G33340 [plasma membrane], iron-nicotianamine transmembrane transporter activity
Next: step 1

Members (6): LOC102720654, LOC102720884, OB01G37760, OB02G33340, OB08G28120, OB11G11950